A KEGG organism pathway
Organism: Agrobacterium pusense CFBP5875 (Prokaryotes > Bacteria > Alphaproteobacteria > Agrobacterium)
Genes are placed on KEGG's reference pathway by orthology. The organism may not use every step.

[Reaction sequence 1 (genes listed for only part of it)]
1) L-Glutamate => 4-Aminobutanoate. Reaction R00261. No gene is listed for this step.
2) 4-Aminobutanoate <=> Succinate semialdehyde. 4-Aminobutanoate + Pyruvate <=> Succinate semialdehyde + L-Alanine (R10178, EC 2.6.1.96). Catalysed by 4-aminobutyrate---pyruvate transaminase: CFBP5875_21535.
3) Succinate semialdehyde => Succinate. Succinate semialdehyde + NAD+ + H2O <=> Succinate + NADH + H+ (R00713, EC 1.2.1.16). Catalysed by succinate-semialdehyde dehydrogenase / glutarate-semialdehyde dehydrogenase: CFBP5875_15810, CFBP5875_16440, CFBP5875_20880, CFBP5875_23450. Alternatively: Succinate semialdehyde + NADP+ + H2O <=> Succinate + NADPH + H+ (R00714, EC 1.2.1.16, 1.2.1.79). Catalysed by succinate-semialdehyde dehydrogenase / glutarate-semialdehyde dehydrogenase: CFBP5875_15810, CFBP5875_16440, CFBP5875_20880, CFBP5875_23450.

[Further reactions]
L-Glutamate <=> Ammonia + 2-Oxoglutarate. L-Glutamate + NAD+ + H2O <=> 2-Oxoglutarate + Ammonia + NADH + H+ (R00243, EC 1.4.1.2). Catalysed by glutamate dehydrogenase: CFBP5875_12245.
L-Glutamate <=> Ammonia + 2-Oxoglutarate. L-Glutamate + NADP+ + H2O <=> 2-Oxoglutarate + Ammonia + NADPH + H+ (R00248, EC 1.4.1.13, 1.4.1.4). Catalysed by glutamate dehydrogenase (NADP+): CFBP5875_23420; glutamate synthase (NADPH) large chain: CFBP5875_13300, gltB (CFBP5875_17525); glutamate synthase (NADPH) small chain: CFBP5875_17520.
L-Glutamine + 2-Oxoglutarate => L-Glutamate. 2 L-Glutamate + NADP+ <=> L-Glutamine + 2-Oxoglutarate + NADPH + H+ (R00114, EC 1.4.1.13). Catalysed by glutamate synthase (NADPH) large chain: CFBP5875_13300, gltB; glutamate synthase (NADPH) small chain: CFBP5875_17520.
L-Glutamate => L-Glutamine. ATP + L-Glutamate + Ammonia <=> ADP + Orthophosphate + L-Glutamine (R00253, EC 6.3.1.2). Catalysed by glutamine synthetase: CFBP5875_01225, glnA (CFBP5875_07450), CFBP5875_09110, CFBP5875_10435, CFBP5875_13530.
L-Glutamine => Ammonia + L-Glutamate. L-Glutamine + H2O <=> L-Glutamate + Ammonia (R00256, EC 3.5.1.2, 6.3.5.5). Catalysed by glutaminase: CFBP5875_07905; carbamoyl-phosphate synthase large subunit: carB (CFBP5875_09290); carbamoyl-phosphate synthase small subunit: carA (CFBP5875_09255); phosphoribosylformylglycinamidine synthase subunit PurQ / glutaminase: purQ (CFBP5875_07835).
L-Glutamine => Carbamoyl phosphate. 2 ATP + L-Glutamine + HCO3- + H2O <=> 2 ADP + Orthophosphate + L-Glutamate + Carbamoyl phosphate (R00575, EC 6.3.5.5). Catalysed by carbamoyl-phosphate synthase large subunit: carB; carbamoyl-phosphate synthase small subunit: carA.
L-Glutamine => D-Glucosamine 6-phosphate. L-Glutamine + D-Fructose 6-phosphate <=> L-Glutamate + D-Glucosamine 6-phosphate (R00768, EC 2.6.1.16). Catalysed by glutamine---fructose-6-phosphate transaminase (isomerizing): glmS (CFBP5875_07535), CFBP5875_11455.
L-Glutamine => 5-Phosphoribosylamine. 5-Phosphoribosylamine + Diphosphate + L-Glutamate <=> L-Glutamine + 5-Phospho-alpha-D-ribose 1-diphosphate + H2O (R01072, EC 2.4.2.14). Catalysed by amidophosphoribosyltransferase: CFBP5875_04105.
(S)-1-Pyrroline-5-carboxylate <=> L-Glutamate. (S)-1-Pyrroline-5-carboxylate + NAD+ + 2 H2O <=> L-Glutamate + NADH + H+ (R00707, EC 1.2.1.88). Catalysed by RHH-type transcriptional regulator, proline utilization regulon repressor / proline dehydrogenase / delta 1-pyrroline-5-carboxylate dehydrogenase: putA (CFBP5875_20285).
(S)-1-Pyrroline-5-carboxylate <=> L-Glutamate. (S)-1-Pyrroline-5-carboxylate + NADP+ + 2 H2O <=> L-Glutamate + NADPH + H+ (R00708, EC 1.2.1.88). Catalysed by RHH-type transcriptional regulator, proline utilization regulon repressor / proline dehydrogenase / delta 1-pyrroline-5-carboxylate dehydrogenase: putA.
L-Aspartate <=> Oxaloacetate. L-Aspartate + 2-Oxoglutarate <=> Oxaloacetate + L-Glutamate (R00355, EC 2.6.1.1). Catalysed by aspartate aminotransferase: CFBP5875_09380.
L-Aspartate => Oxaloacetate. L-Aspartate + H2O + Oxygen <=> Oxaloacetate + Ammonia + Hydrogen peroxide (R00357, EC 1.4.3.16). Catalysed by L-aspartate oxidase: CFBP5875_19995.
L-Aspartate => L-Alanine. L-Aspartate <=> L-Alanine + CO2 (R00397, EC 4.1.1.12). Catalysed by aspartate 4-decarboxylase: CFBP5875_17910.
L-Asparagine => L-Aspartate. L-Asparagine + H2O <=> L-Aspartate + Ammonia (R00485, EC 3.5.1.1). Catalysed by L-asparaginase: CFBP5875_17565; L-asparaginase / beta-aspartyl-peptidase: CFBP5875_21080.
L-Aspartate => Fumarate. L-Aspartate <=> Fumarate + Ammonia (R00490, EC 4.3.1.1). Catalysed by aspartate ammonia-lyase: CFBP5875_17575.
L-Aspartate <=> D-Aspartate (R00491, EC 5.1.1.13). Catalysed by aspartate racemase: CFBP5875_19910.
L-Aspartate => N6-(1,2-Dicarboxyethyl)-AMP. GTP + IMP + L-Aspartate <=> GDP + Orthophosphate + N6-(1,2-Dicarboxyethyl)-AMP (R01135, EC 6.3.4.4). Catalysed by adenylosuccinate synthase: CFBP5875_10605.
N6-(1,2-Dicarboxyethyl)-AMP => Fumarate. N6-(1,2-Dicarboxyethyl)-AMP <=> Fumarate + AMP (R01083, EC 4.3.2.2). Catalysed by adenylosuccinate lyase: CFBP5875_07815.
L-Aspartate => N-Carbamoyl-L-aspartate. Carbamoyl phosphate + L-Aspartate <=> Orthophosphate + N-Carbamoyl-L-aspartate (R01397, EC 2.1.3.2). Catalysed by aspartate carbamoyltransferase catalytic subunit: CFBP5875_05440.
L-Aspartate => N-(L-Arginino)succinate. ATP + L-Citrulline + L-Aspartate <=> AMP + Diphosphate + N-(L-Arginino)succinate (R01954, EC 6.3.4.5). Catalysed by argininosuccinate synthase: CFBP5875_11755.
N-(L-Arginino)succinate => Fumarate. N-(L-Arginino)succinate <=> Fumarate + L-Arginine (R01086, EC 4.3.2.1). Catalysed by argininosuccinate lyase: argH (CFBP5875_16870), argH (CFBP5875_22375).

The pathway described above: Alanine, aspartate and glutamate metabolism - Agrobacterium pusense CFBP5875
KEGG pathway rpus00250
Class: Metabolism > Amino acid metabolism
